ABC transporters - Thalassospira marina
KEGG pathway thac02010
Organism: Thalassospira marina (Prokaryotes > Bacteria > Alphaproteobacteria > Thalassospira)
Derived from the reference map by orthology, which does not show that the pathway is active here.
Class: Environmental Information Processing > Membrane transport

The ATP-binding cassette (ABC) transporters form one of the largest known protein families, and are widespread in bacteria, archaea, and eukaryotes. They couple ATP hydrolysis to active transport of a wide variety of substrates such as ions, sugars, lipids, sterols, peptides, proteins, and drugs. The structure of a prokaryotic ABC transporter usually consists of three components; typically two integral membrane proteins each having six transmembrane segments, two peripheral proteins that bind and hydrolyze ATP, and a periplasmic (or lipoprotein) substrate-binding protein. Many of the genes for the three components form operons as in fact observed in many bacterial and archaeal genomes. On the other hand, in a typical eukaryotic ABC transporter, the membrane spanning protein and the ATP-binding protein are fused, forming a multi-domain protein with the membrane-spanning domain (MSD) and the nucleotide-binding domain (NBD).

Interactions and regulation (reference wiring, genes placed by orthology)
Key: -> activation, -| inhibition, => induced expression, =| repressed expression, --- binding, -+- dissociation, ..> indirect effect, -/- lost interaction, ... state change.
Sulfate/Thiosulfate is linked to the complex of CSC3H3_23980 [cysA] + cysW + cysT (relation type not given)
Orthophosphate is linked to the complex of CSC3H3_05655 [pstB]/CSC3H3_16960 [pstB] + pstA + pstC + pstS/CSC3H3_16975 [pstS]/CSC3H3_20235 [pstS] (relation type not given)
Orthophosphoric monoester is linked to the complex of phnC + phnE + CSC3H3_03580 [phnD] (relation type not given)
4-Amino-5-hydroxymethyl-2-methylpyrimidine/N-Formyl-4-amino-5-aminomethyl-2-methylpyrimidine is linked to the complex of CSC3H3_07850 [thiZ] + CSC3H3_07845 [thiX] + CSC3H3_07840 [thiY] (relation type not given)
Octopine/Nopaline is linked to the complex of CSC3H3_15900 [occP]/CSC3H3_23385 [occP] + CSC3H3_15910 [occQ]/CSC3H3_23375 [occQ] + CSC3H3_15905 [occM]/CSC3H3_23380 [occM] + CSC3H3_15895 [occT]/CSC3H3_23370 [occT] (relation type not given)
Spermidine/Putrescine is linked to the complex of CSC3H3_09325 [potA]/CSC3H3_10625 [potA]/CSC3H3_12355 [potA] + CSC3H3_09330 [potB]/CSC3H3_10610 [potB]/CSC3H3_12360 [potB] + CSC3H3_09335 [potC]/CSC3H3_10615 [potC]/CSC3H3_12365 [potC] + CSC3H3_09320 [potD]/CSC3H3_10620 [potD]/CSC3H3_12370 [potD] (relation type not given)
Fe3+ is linked to the complex of CSC3H3_01915 [afuC] group (CSC3H3_01915 [afuC], CSC3H3_04735 [afuC], CSC3H3_09170 [afuC], CSC3H3_12160 [afuC]) + CSC3H3_01925 [afuB] group (CSC3H3_01925 [afuB], CSC3H3_04730 [afuB], CSC3H3_08430 [afuB], CSC3H3_12165 [afuB]) + CSC3H3_01920 [afuA] group (CSC3H3_01920 [afuA], CSC3H3_04725 [afuA], CSC3H3_08425 [afuA], CSC3H3_12170 [afuA], CSC3H3_18725 [afuA]) (relation type not given)
Molybdate is linked to the complex of modC + CSC3H3_14895 [modB] + CSC3H3_14890 [modA] (relation type not given)
L-Amino acid is linked to the complex of glnQ/CSC3H3_23780 [aapP] + CSC3H3_08865 [aapM]/CSC3H3_22590 [aapM]/CSC3H3_23785 [aapM] + CSC3H3_08870 [aapQ]/CSC3H3_22585 [aapQ]/CSC3H3_23790 [aapQ] + CSC3H3_08875 [aapJ]/CSC3H3_22580 [aapJ]/CSC3H3_23795 [aapJ] (relation type not given)
Putrescine is linked to the complex of CSC3H3_07055 [potI] + CSC3H3_07065 [potG] + CSC3H3_07070 [potF]/CSC3H3_07075 [potF] + CSC3H3_07060 [potH] (relation type not given)
L-Arginine/L-Ornithine is linked to the complex of CSC3H3_09460 [aotP] + CSC3H3_09450 [aotQ] + CSC3H3_09445 [aotM] + CSC3H3_09455 [aotJ] (relation type not given)
Maltose/Maltodextrin is linked to CSC3H3_01955 [malK] group (CSC3H3_01955 [malK], CSC3H3_05580 [malK], CSC3H3_09315 [malK], CSC3H3_21380 [malK], CSC3H3_24005 [malK], CSC3H3_04915 [msmX], CSC3H3_10470 [msmX], CSC3H3_14570 [msmX], CSC3H3_14940 [msmX], CSC3H3_21140 [msmX], CSC3H3_21990 [msmX], CSC3H3_22915 [msmX]) (relation type not given)
Betaine/Choline/L-Proline is linked to the complex of choV/CSC3H3_08365 [proV]/CSC3H3_08395 [proV] + choW/CSC3H3_08370 [proW]/CSC3H3_08390 [proW] + CSC3H3_08385 [proX]/CSC3H3_08405 [proX]/CSC3H3_10585 [proX] (relation type not given)
Galactose oligosaccharide/Cyclomaltodextrin/Maltodextrin is linked to CSC3H3_01955 [malK] group (relation type not given)
L-Valine/L-Leucine/L-Isoleucine is linked to the complex of CSC3H3_02720 [livF] group (CSC3H3_02720 [livF], CSC3H3_08830 [livF], CSC3H3_09775 [livF], CSC3H3_10695 [livF], CSC3H3_16280 [livF], CSC3H3_23930 [livF]) + CSC3H3_02715 [livG] group (CSC3H3_02715 [livG], CSC3H3_08835 [livG], CSC3H3_09780 [livG], CSC3H3_10700 [livG], CSC3H3_16305 [livG], CSC3H3_23925 [livG]) + CSC3H3_08820 [livM] group (CSC3H3_08820 [livM], CSC3H3_09785 [livM], CSC3H3_10705 [livM], CSC3H3_16290 [livM], CSC3H3_23920 [livM]) + CSC3H3_02705 [livH] group (CSC3H3_02705 [livH], CSC3H3_08825 [livH], CSC3H3_09790 [livH], CSC3H3_10710 [livH], CSC3H3_14380 [livH], CSC3H3_16295 [livH], CSC3H3_23915 [livH]) + CSC3H3_02700 [livK] group (CSC3H3_02700 [livK], CSC3H3_08840 [livK], CSC3H3_09765 [livK], CSC3H3_10715 [livK], CSC3H3_12395 [livK], CSC3H3_16285 [livK], CSC3H3_23910 [livK]) (relation type not given)
Melibiose/Raffinose/Isomaltotriose is linked to the complex of CSC3H3_04915 [msmX] group (CSC3H3_04915 [msmX], CSC3H3_10470 [msmX], CSC3H3_14570 [msmX], CSC3H3_14940 [msmX], CSC3H3_21140 [msmX], CSC3H3_21990 [msmX], CSC3H3_22915 [msmX]) + CSC3H3_09310 [msmG] + CSC3H3_09305 [msmF] + CSC3H3_09300 [msmE] (relation type not given)
Mannitol/D-Sorbitol is linked to the complex of CSC3H3_01955 [malK] group + CSC3H3_01960 [smoG] + CSC3H3_01965 [smoF] + CSC3H3_01970 [smoE] (relation type not given)
D-Methionine is linked to the complex of CSC3H3_06170 [metN] + CSC3H3_06175 [metI] + CSC3H3_06180 [metQ] (relation type not given)
Urea is linked to the complex of urtE + urtD + urtC + urtB + urtA (relation type not given)
Sucrose/Maltose/alpha,alpha-Trehalose is linked to CSC3H3_04915 [msmX] group (relation type not given)
Oligopeptide is linked to the complex of CSC3H3_13785 [oppF] + oppD + CSC3H3_13775 [oppC] + CSC3H3_13770 [oppB] + CSC3H3_13765 [oppA] (relation type not given)
Dipeptide/Heme/5-Aminolevulinate is linked to the complex of CSC3H3_03630 [dppF] + CSC3H3_03635 [dppD] + CSC3H3_03640 [dppC] + CSC3H3_03645 [dppB] + CSC3H3_03650 [dppA] (relation type not given)
alpha,alpha-Trehalose/Maltose is linked to the complex of CSC3H3_05580 [malK] group (CSC3H3_01955 [malK], CSC3H3_05580 [malK], CSC3H3_09315 [malK], CSC3H3_21380 [malK], CSC3H3_24005 [malK]) + CSC3H3_05570 [thuG] + CSC3H3_05565 [thuF] + CSC3H3_05560 [thuE] (relation type not given)
Glutathione is linked to the complex of CSC3H3_21350 [gsiA] + CSC3H3_21365 [gsiD] + CSC3H3_21360 [gsiC] + CSC3H3_21355 [gsiB] (relation type not given)
Nickel(2+) is linked to the complex of nikE + nikD + CSC3H3_23890 [nikC] + CSC3H3_23895 [nikB] + nikA (relation type not given)
Cellobiose is linked to CSC3H3_04915 [msmX] group (relation type not given)
alpha-1,5-L-Arabinobiose/alpha-1,5-L-Arabinotriose/alpha-1,5-L-Arabinotetraose is linked to CSC3H3_04915 [msmX] group (relation type not given)
Chitobiose is linked to CSC3H3_04915 [msmX] group (relation type not given)
Phospholipid is linked to the complex of CSC3H3_08855 [mlaF]/CSC3H3_11890 [mlaF] + CSC3H3_11885 [mlaE] + CSC3H3_14830 [mlaC] + mlaD (relation type not given)
D-Glucose/D-Mannose is linked to the complex of CSC3H3_04915 [msmX] group + CSC3H3_10465 [gtsC]/CSC3H3_14575 [gtsC]/CSC3H3_22910 [gtsC] + CSC3H3_10460 [gtsB]/CSC3H3_14580 [gtsB]/CSC3H3_22905 [gtsB] + CSC3H3_10455 [gtsA]/CSC3H3_14585 [gtsA]/CSC3H3_22900 [gtsA] (relation type not given)
Adenosine/Inosine/Uridine is linked to the complex of CSC3H3_08780 [bmpA]/CSC3H3_17525 [bmpA] + CSC3H3_08795 [nupC]/CSC3H3_17530 [nupC] + CSC3H3_08785 [nupA]/CSC3H3_17540 [nupA] + CSC3H3_08790 [nupB]/CSC3H3_17535 [nupB] (relation type not given)
L-Arabinose is linked to the complex of CSC3H3_23215 [araG] + CSC3H3_23220 [araH] + CSC3H3_23210 [araF] (relation type not given)
D-Xylose is linked to the complex of CSC3H3_02910 [xylG] + CSC3H3_02915 [xylH] + CSC3H3_02905 [xylF] (relation type not given)
AI-2/D-Ribose/D-Xylose is linked to the complex of CSC3H3_02775 [rbsA] + CSC3H3_02780 [rbsC] + CSC3H3_02785 [rbsB] (relation type not given)
D-Galactofuranose is linked to the complex of CSC3H3_12630 [ytfQ] + CSC3H3_12625 [ytfR] + CSC3H3_12615 [ytfT]/CSC3H3_12620 [ytfT] (relation type not given)
D-Fructose is linked to the complex of CSC3H3_15685 [frcA] + CSC3H3_15680 [frcC] + CSC3H3_15675 [frcB] (relation type not given)
Erythritol is linked to the complex of CSC3H3_22365 [eryE] + CSC3H3_22360 [eryF] + CSC3H3_22355 [eryG] (relation type not given)
Xylitol is linked to the complex of CSC3H3_24065 [xltA] + CSC3H3_24070 [xltB] + CSC3H3_24075 [xltC] (relation type not given)
sn-Glycerol 3-phosphate is linked to the complex of CSC3H3_09355 [ugpC] + CSC3H3_09350 [ugpE] + CSC3H3_09345 [ugpA] + CSC3H3_09340 [ugpB] (relation type not given)
Glycerol is linked to the complex of CSC3H3_23290 [glpS] + CSC3H3_23305 [glpQ] + CSC3H3_23300 [glpP] + CSC3H3_23315 [glpV] + CSC3H3_23295 [glpT] (relation type not given)

Genes
CSC3H3_23995: sulfate transporter subunit [K23163]
cysT (CSC3H3_23990): sulfate ABC transporter permease subunit CysT [K02046]
cysW (CSC3H3_23985): sulfate ABC transporter permease subunit CysW [K02047]
CSC3H3_23980: sulfate ABC transporter ATP-binding protein [K02045; EC 7.3.2.3]
CSC3H3_07840: ABC transporter ATP-binding protein [K15598]
CSC3H3_07845: ABC transporter permease [K15599]
CSC3H3_07850: ABC transporter ATP-binding protein [K15600]
CSC3H3_14890: molybdate ABC transporter substrate-binding protein [K02020]
CSC3H3_14895: molybdate ABC transporter permease subunit [K02018]
modC (CSC3H3_14900): molybdenum ABC transporter ATP-binding protein [K02017; EC 7.3.2.5]
CSC3H3_01920: ABC transporter substrate-binding protein [K02012]
CSC3H3_04725: iron ABC transporter substrate-binding protein [K02012]
CSC3H3_08425: iron ABC transporter substrate-binding protein [K02012]
CSC3H3_12170: Fe(3+) ABC transporter substrate-binding protein [K02012]
CSC3H3_18725: iron ABC transporter substrate-binding protein [K02012]
CSC3H3_01925: ABC transporter permease [K02011]
CSC3H3_04730: iron ABC transporter permease [K02011]
CSC3H3_08430: iron ABC transporter permease [K02011]
CSC3H3_12165: ABC transporter permease [K02011]
CSC3H3_01915: Fe3+/spermidine/putrescine ABC transporter ATP-binding protein [K02010; EC 7.2.2.7]
CSC3H3_04735: ABC transporter ATP-binding protein [K02010; EC 7.2.2.7]
CSC3H3_09170: ABC transporter ATP-binding protein [K02010; EC 7.2.2.7]
CSC3H3_12160: spermidine/putrescine ABC transporter ATP-binding protein [K02010; EC 7.2.2.7]
CSC3H3_09320: spermidine/putrescine ABC transporter substrate-binding protein [K11069]
CSC3H3_10620: spermidine/putrescine ABC transporter substrate-binding protein [K11069]
CSC3H3_12370: spermidine/putrescine ABC transporter substrate-binding protein [K11069]
CSC3H3_09335: ABC transporter permease [K11070]
CSC3H3_10615: spermidine/putrescine ABC transporter permease [K11070]
CSC3H3_12365: spermidine/putrescine ABC transporter permease PotC [K11070]
CSC3H3_09330: spermidine/putrescine ABC transporter permease [K11071]
CSC3H3_10610: ABC transporter permease [K11071]
CSC3H3_12360: ABC transporter permease [K11071]
CSC3H3_09325: spermidine/putrescine ABC transporter ATP-binding protein [K11072; EC 7.6.2.11]
CSC3H3_10625: polyamine ABC transporter ATP-binding protein [K11072; EC 7.6.2.11]
CSC3H3_12355: spermidine/putrescine ABC transporter ATP-binding protein [K11072; EC 7.6.2.11]
CSC3H3_07070: spermidine/putrescine ABC transporter substrate-binding protein PotF [K11073]
CSC3H3_07075: spermidine/putrescine ABC transporter substrate-binding protein PotF [K11073]
CSC3H3_07055: putrescine ABC transporter permease PotI [K11074]
CSC3H3_07060: putrescine ABC transporter permease PotH [K11075]
CSC3H3_07065: polyamine ABC transporter ATP-binding protein [K11076; EC 7.6.2.16]
CSC3H3_08385: proline/glycine betaine ABC transporter substrate-binding protein ProX [K02002]
CSC3H3_08405: ABC transporter substrate-binding protein [K02002]
CSC3H3_10585: glycine/betaine ABC transporter substrate-binding protein [K02002]
CSC3H3_08370: ABC transporter permease [K02001]
CSC3H3_08390: proline/glycine betaine ABC transporter permease ProW [K02001]
choW (CSC3H3_10590): choline ABC transporter permease subunit [K02001]
CSC3H3_08365: glycine/betaine ABC transporter [K02000; EC 7.6.2.9]
CSC3H3_08395: proline/glycine betaine ABC transporter ATP-binding protein ProV [K02000; EC 7.6.2.9]
choV (CSC3H3_10595): choline ABC transporter ATP-binding protein [K02000; EC 7.6.2.9]
CSC3H3_01955: sugar ABC transporter ATP-binding protein [K10111; EC 7.5.2.-]
CSC3H3_05580: ABC transporter [K10111; EC 7.5.2.-]
CSC3H3_09315: ABC transporter ATP-binding protein [K10111; EC 7.5.2.-]
CSC3H3_21380: ABC transporter ATP-binding protein [K10111; EC 7.5.2.-]
CSC3H3_24005: ABC transporter ATP-binding protein [K10111; EC 7.5.2.-]
CSC3H3_04915: glycerol-3-phosphate ABC transporter ATP-binding protein [K10112; EC 7.5.2.-]
CSC3H3_10470: sugar ABC transporter ATP-binding protein [K10112; EC 7.5.2.-]
CSC3H3_14570: sugar ABC transporter ATP-binding protein [K10112; EC 7.5.2.-]
CSC3H3_14940: ABC transporter [K10112; EC 7.5.2.-]
CSC3H3_21140: sugar ABC transporter ATP-binding protein [K10112; EC 7.5.2.-]
CSC3H3_21990: sugar ABC transporter ATP-binding protein [K10112; EC 7.5.2.-]
CSC3H3_22915: sugar ABC transporter ATP-binding protein [K10112; EC 7.5.2.-]
CSC3H3_09300: sugar ABC transporter substrate-binding protein [K10117]
CSC3H3_09305: ABC transporter permease [K10118]
CSC3H3_09310: sugar ABC transporter permease [K10119]
CSC3H3_01970: sugar ABC transporter substrate-binding protein [K10227]
CSC3H3_01965: sugar ABC transporter permease [K10228]
CSC3H3_01960: sugar ABC transporter permease [K10229]
CSC3H3_05560: ABC transporter substrate-binding protein [K10236]
CSC3H3_05565: ABC transporter permease [K10237]
CSC3H3_05570: sugar ABC transporter permease [K10238]
CSC3H3_12125: sugar ABC transporter substrate-binding protein [K10546]
CSC3H3_12115: ABC transporter permease [K10547]
CSC3H3_12120: ABC transporter ATP-binding protein [K10548; EC 7.5.2.-]
CSC3H3_14830: organic solvent ABC transporter [K07323]
mlaD (CSC3H3_07275): outer membrane lipid asymmetry maintenance protein MlaD [K02067]
CSC3H3_11885: ABC transporter permease [K02066]
CSC3H3_08855: organic solvent ABC transporter [K02065]
CSC3H3_11890: ABC transporter ATP-binding protein [K02065]
CSC3H3_08780: BMP family ABC transporter substrate-binding protein [K07335]
CSC3H3_17525: BMP family ABC transporter substrate-binding protein [K07335]
CSC3H3_08790: sugar ABC transporter permease [K23535]
CSC3H3_17535: sugar ABC transporter permease [K23535]
CSC3H3_08795: sugar ABC transporter permease [K23536]
CSC3H3_17530: ABC transporter permease [K23536]
CSC3H3_08785: heme ABC transporter ATP-binding protein [K23537]
CSC3H3_17540: ABC transporter [K23537]
CSC3H3_10455: sugar ABC transporter substrate-binding protein [K17315]
CSC3H3_14585: sugar ABC transporter substrate-binding protein [K17315]
CSC3H3_22900: sugar ABC transporter substrate-binding protein [K17315]
CSC3H3_10460: ABC transporter permease [K17316]
CSC3H3_14580: ABC transporter permease [K17316]
CSC3H3_22905: sugar ABC transporter permease [K17316]
CSC3H3_10465: sugar ABC transporter permease [K17317]
CSC3H3_14575: sugar ABC transporter permease [K17317]
CSC3H3_22910: sugar ABC transporter permease [K17317]
CSC3H3_02785: ABC transporter substrate-binding protein [K10439]
CSC3H3_02780: ABC transporter permease [K10440]
CSC3H3_02775: ABC transporter ATP-binding protein [K10441; EC 7.5.2.7]
CSC3H3_23210: sugar ABC transporter substrate-binding protein [K10537]
CSC3H3_23220: sugar ABC transporter permease [K10538]
CSC3H3_23215: ABC transporter [K10539; EC 7.5.2.12]
CSC3H3_12630: sugar ABC transporter substrate-binding protein [K23508]
CSC3H3_12615: sugar ABC transporter permease YjfF [K23509]
CSC3H3_12620: sugar ABC transporter permease [K23509]
CSC3H3_12625: sugar ABC transporter ATP-binding protein [K10820; EC 7.5.2.9]
CSC3H3_02905: ABC transporter substrate-binding protein [K10543]
CSC3H3_02915: ABC transporter permease [K10544]
CSC3H3_02910: sugar ABC transporter ATP-binding protein [K10545; EC 7.5.2.10]
CSC3H3_15675: sugar ABC transporter [K10552]
CSC3H3_15680: ABC transporter permease [K10553]
CSC3H3_15685: sugar ABC transporter ATP-binding protein [K10554]
CSC3H3_22355: D-ribose ABC transporter substrate-binding protein [K17202]
CSC3H3_22360: sugar ABC transporter permease [K17203]
CSC3H3_22365: sugar ABC transporter ATP-binding protein [K17204]
CSC3H3_24075: sugar ABC transporter substrate-binding protein [K17205]
CSC3H3_24070: sugar ABC transporter permease [K17206]
CSC3H3_24065: D-xylose ABC transporter ATP-binding protein [K17207]
CSC3H3_23315: ABC transporter substrate-binding protein [K17321]
CSC3H3_23300: ABC transporter permease [K17322]
CSC3H3_23305: sugar ABC transporter permease [K17323]
CSC3H3_23290: ABC transporter [K17324]
CSC3H3_23295: ABC transporter ATP-binding protein [K17325]
CSC3H3_09340: sn-glycerol-3-phosphate ABC transporter substrate-binding protein UgpB [K05813]
CSC3H3_09345: glycerol-3-phosphate transporter permease [K05814]
CSC3H3_09350: sn-glycerol-3-phosphate ABC transporter permease UgpE [K05815]
CSC3H3_09355: sn-glycerol-3-phosphate ABC transporter ATP-binding protein UgpC [K05816; EC 7.6.2.10]
pstS (CSC3H3_05640): phosphate ABC transporter substrate-binding protein PstS [K02040]
CSC3H3_16975: phosphate ABC transporter substrate-binding protein [K02040]
CSC3H3_20235: phosphate ABC transporter substrate-binding protein [K02040]
pstC (CSC3H3_05645): phosphate ABC transporter permease subunit PstC [K02037]
pstC (CSC3H3_16970): phosphate ABC transporter permease subunit PstC [K02037]
pstA (CSC3H3_05650): phosphate ABC transporter, permease protein PstA [K02038]
pstA (CSC3H3_16965): phosphate ABC transporter, permease protein PstA [K02038]
CSC3H3_05655: phosphate ABC transporter ATP-binding protein [K02036; EC 7.3.2.1]
CSC3H3_16960: phosphate ABC transporter ATP-binding protein [K02036; EC 7.3.2.1]
CSC3H3_03580: phosphonate ABC transporter substrate-binding protein [K02044]
phnE (CSC3H3_03565): phosphonate ABC transporter, permease protein PhnE [K02042]
phnE (CSC3H3_03570): phosphonate ABC transporter, permease protein PhnE [K02042]
phnC (CSC3H3_03575): phosphonate ABC transporter ATP-binding protein [K02041; EC 7.3.2.2]
CSC3H3_15895: ABC transporter substrate-binding protein [K10018]
CSC3H3_23370: ABC transporter substrate-binding protein [K10018]
CSC3H3_15905: ABC transporter permease [K10019]
CSC3H3_23380: ABC transporter permease [K10019]
CSC3H3_15910: ABC transporter permease [K10020]
CSC3H3_23375: ABC transporter permease [K10020]
CSC3H3_15900: histidine/lysine/arginine/ornithine ABC transporter ATP-binding protein [K10021; EC 7.4.2.1]
CSC3H3_23385: histidine/lysine/arginine/ornithine ABC transporter ATP-binding protein [K10021; EC 7.4.2.1]
CSC3H3_08875: amino acid ABC transporter substrate-binding protein [K09969]
CSC3H3_22580: amino acid ABC transporter substrate-binding protein [K09969]
CSC3H3_23795: amino acid ABC transporter substrate-binding protein [K09969]
CSC3H3_08870: amino acid ABC transporter permease [K09970]
CSC3H3_22585: amino acid ABC transporter permease [K09970]
CSC3H3_23790: amino acid ABC transporter permease [K09970]
CSC3H3_08865: amino acid ABC transporter permease [K09971]
CSC3H3_22590: amino acid ABC transporter permease [K09971]
CSC3H3_23785: polar amino acid ABC transporter permease [K09971]
glnQ (CSC3H3_08860): glutamine ABC transporter ATP-binding protein [K09972; EC 7.4.2.1]
glnQ (CSC3H3_22595): glutamine ABC transporter ATP-binding protein [K09972; EC 7.4.2.1]
CSC3H3_23780: ABC transporter ATP-binding protein [K09972; EC 7.4.2.1]
CSC3H3_09455: nickel transporter [K10022]
CSC3H3_09445: ABC transporter permease [K10023]
CSC3H3_09450: ABC transporter permease [K10024]
CSC3H3_09460: histidine/lysine/arginine/ornithine ABC transporter ATP-binding protein [K10025; EC 7.4.2.1]
CSC3H3_02700: branched-chain amino acid ABC transporter substrate-binding protein [K01999]
CSC3H3_08840: ABC transporter permease [K01999]
CSC3H3_09765: branched chain amino acid ABC transporter substrate-binding protein [K01999]
CSC3H3_10715: ABC transporter substrate-binding protein [K01999]
CSC3H3_12395: ABC transporter substrate-binding protein [K01999]
CSC3H3_16285: branched-chain amino acid ABC transporter substrate-binding protein [K01999]
CSC3H3_23910: branched-chain amino acid ABC transporter substrate-binding protein [K01999]
CSC3H3_02705: branched-chain amino acid ABC transporter permease [K01997]
CSC3H3_08825: branched-chain amino acid ABC transporter permease [K01997]
CSC3H3_09790: branched-chain amino acid ABC transporter permease LivH [K01997]
CSC3H3_10710: branched-chain amino acid ABC transporter permease [K01997]
CSC3H3_14380: hypothetical protein [K01997]
CSC3H3_16295: branched-chain amino acid ABC transporter permease [K01997]
CSC3H3_23915: branched-chain amino acid ABC transporter permease [K01997]
CSC3H3_08820: branched-chain amino acid ABC transporter permease [K01998]
CSC3H3_09785: branched-chain amino acid ABC transporter permease [K01998]
CSC3H3_10705: branched-chain amino acid ABC transporter permease [K01998]
CSC3H3_16290: branched-chain amino acid ABC transporter permease [K01998]
CSC3H3_23920: branched-chain amino acid ABC transporter permease [K01998]
CSC3H3_02715: ABC transporter ATP-binding protein [K01995]
CSC3H3_08835: ABC transporter ATP-binding protein [K01995]
CSC3H3_09780: ABC transporter ATP-binding protein [K01995]
CSC3H3_10700: ABC transporter ATP-binding protein [K01995]
CSC3H3_16305: ABC transporter ATP-binding protein [K01995]
CSC3H3_23925: ABC transporter ATP-binding protein [K01995]
CSC3H3_02720: ABC transporter ATP-binding protein [K01996]
CSC3H3_08830: ABC transporter ATP-binding protein [K01996]
CSC3H3_09775: ABC transporter ATP-binding protein [K01996]
CSC3H3_10695: ABC transporter ATP-binding protein [K01996]
CSC3H3_16280: ABC transporter ATP-binding protein [K01996]
CSC3H3_23930: ABC transporter ATP-binding protein [K01996]
CSC3H3_06180: metal ABC transporter substrate-binding protein [K02073]
CSC3H3_06175: DL-methionine transporter permease subunit [K02072]
CSC3H3_06170: ABC transporter ATP-binding protein [K02071]
urtA (CSC3H3_17460): urea ABC transporter substrate-binding protein [K11959]
urtB (CSC3H3_17450): urea ABC transporter permease subunit UrtB [K11960]
urtC (CSC3H3_17445): urea ABC transporter permease subunit UrtC [K11961]
urtD (CSC3H3_17440): urea ABC transporter ATP-binding protein UrtD [K11962]
urtE (CSC3H3_17435): urea ABC transporter ATP-binding subunit UrtE [K11963]
CSC3H3_13765: peptide transporter [K15580]
CSC3H3_13770: oligopeptide ABC transporter permease OppB [K15581]
CSC3H3_13775: peptide ABC transporter permease [K15582]
oppD (CSC3H3_13780): ABC transporter ATP-binding protein [K15583]
CSC3H3_13785: oligopeptide ABC transporter ATP-binding protein OppF [K10823]
CSC3H3_03650: ABC transporter substrate-binding protein [K12368]
CSC3H3_03645: peptide ABC transporter permease [K12369]
CSC3H3_03640: dipeptide ABC transporter permease DppC [K12370]
CSC3H3_03635: dipeptide ABC transporter ATP-binding protein [K12371]
CSC3H3_03630: dipeptide ABC transporter ATP-binding protein [K12372]
nikA (CSC3H3_23900): nickel ABC transporter, nickel/metallophore periplasmic binding protein [K15584]
CSC3H3_23895: nickel ABC transporter permease subunit NikB [K15585]
CSC3H3_23890: nickel ABC transporter permease subunit NikC [K15586]
nikD (CSC3H3_23885): nickel import ATP-binding protein NikD [K15587; EC 7.2.2.11]
nikE (CSC3H3_23880): nickel import ATP-binding protein NikE [K10824; EC 7.2.2.11]
CSC3H3_21355: glutathione ABC transporter substrate-binding protein [K13889]
CSC3H3_21360: glutathione ABC transporter permease GsiC [K13890]
CSC3H3_21365: glutathione ABC transporter permease GsiD [K13891]
CSC3H3_21350: glutathione ABC transporter ATP-binding protein GsiA [K13892]
CSC3H3_17915: hypothetical protein [K13893]

Compounds on the reference map, across all species
Orthophosphate; L-Glutamate; D-Glucose; Heme; Manganese; Glycine; Zinc cation; L-Alanine; L-Lysine; L-Aspartate; Glutathione; Sulfate; L-Arginine; L-Glutamine; L-Serine; Copper; L-Ornithine; L-Phenylalanine; Urea; Nitrite; Sucrose; sn-Glycerol 3-phosphate; D-Fructose; Oligopeptide; Dipeptide; Choline; Glycerol; Biotin; D-Ribose; L-Leucine; Putrescine; L-Histidine; myo-Inositol; N-Acetyl-D-glucosamine; L-Proline; L-Amino acid; D-Mannose; Cobalt ion; D-Xylose; L-Valine; Cellobiose; L-Threonine; Maltose; Adenosine; Lactose; Nitrate; Taurine; Riboflavin; L-Arabinose; HCO3-; Nickel; Inosine; Uridine; Spermidine; Thiosulfate; Deoxyguanosine; D-Galacturonate; Lipopolysaccharide; Thiamine; Xylitol; Guanosine; Mannitol; L-Isoleucine; 5-Aminolevulinate; Pectate; Cytidine; Carnitine; L-Cystine; Raffinose; Erythritol; Deoxyuridine; Deoxyadenosine; Betaine; D-Sorbitol; D-Methionine; Phospholipid; Deoxycytidine; Choline sulfate; Cyclomaltodextrin; alpha,alpha-Trehalose; Orthophosphoric monoester; Hydroxyproline; Inositol 1-phosphate; 4-Trimethylammoniobutanoate; 4-Amino-5-hydroxymethyl-2-methylpyrimidine; Sodium cation; Cyanate; D-Allose; Phthalate; Xylobiose; Bacitracin; Chitobiose; Nopaline; D-Rhamnose; Xanthosine; Lipoprotein; Maltotriose; Maltodextrin; Oleandomycin; Isomaltotriose; Digalacturonate; 2-Aminoethylphosphonate; Galactose oligosaccharide; Methyl beta-D-galactoside; (E)-4-(Trimethylammonio)but-2-enoate; Octopine; Ciprofloxacin; Melibiose; Deoxyinosine; Vitamin B12; Fe(III)hydroxamate; Fe(III)dicitrate; Fe-enterobactin; Molybdate; Norfloxacin; Capsular polysaccharide; Lipo-oligosaccharide; Teichoic acid; Hemine; Sparfloxacin; Moxifloxacin; Polymyxin B; Colistin sulfate; Fe2+; Fe3+; Alkanesulfonate; Coelichelin; AI-2; Mannopine; Nickel(2+); N-Formyl-4-amino-5-aminomethyl-2-methylpyrimidine; alpha-1,5-L-Arabinobiose; alpha-1,5-L-Arabinotriose; alpha-1,5-L-Arabinotetraose; Aldotetraouronic acid; Tungstate; D-Galactofuranose; S-Methyl-L-cysteine; Maltotetraose
